Tetrahydrofolate biosynthesis in Helicobacter macacae MIT 99-5501

Class: Cofactor biosynthesis. Proteins placed by automatic annotation (unreviewed entries).

Other members. Genes: HMPREF2086_01066 (V8C862), HMPREF2086_00444 (V8CCN0)
